One subsystem of 16bestgem Chordaria linearis, a genome-scale metabolic model of Chordaria linearis: 6 reactions and 28 genes.

1. 2-oxoglutarate dehydrogenase complex
   2-oxoglutarate + CoA + NAD+ => succinyl-CoA + CO2 + NADH  (cytosol)
   Genes: (C_linearis_contig63_13569_1) or (C_linearis_contig23_5944_1) or (C_linearis_contig56_12592_1) or (C_linearis_contig3_7710_1)

2. Succinate:CoA ligase (ADP-forming)
   succinate + CoA + ATP <=> succinyl-CoA + ADP + phosphate  (cytosol)
   Genes: (C_linearis_contig23_6025_1) or (C_linearis_contig46_10997_1)

3. L-Aspartate:2-oxoglutarate aminotransferase
   L-aspartate + 2-oxoglutarate <=> oxaloacetate + L-glutamate  (cytosol)
   Genes: (C_linearis_contig64_13732_1) or (C_linearis_contig60_13254_1) or (C_linearis_contig9_16485_1) or (C_linearis_contig116_1676_1) or (C_linearis_contig25_6280_1) or (C_linearis_contig53_12270_1)

4. (S)-malate:NAD+ oxidoreductase
   (S)-malate + NAD+ <=> oxaloacetate + NADH + H+  (cytosol)
   Genes: (C_linearis_contig24_6061_1) or (C_linearis_contig64_13756_1) or (C_linearis_contig82_16009_1) or (C_linearis_contig23_5840_1) or (C_linearis_contig82_16009_1 and C_linearis_contig41_10354_1) or (C_linearis_contig2_4854_1) or (C_linearis_contig41_10354_1)

5. (S)-Malate hydro-lyase
   (S)-malate <=> fumarate + H2O  (cytosol)
   Genes: (C_linearis_contig36_9153_1) or (C_linearis_contig28_6999_1) or (C_linearis_contig58_12742_1) or (C_linearis_contig60_13252_1) or (C_linearis_contig58_12742_1 and C_linearis_contig58_12743_1)

6. RXN-14971
   an electron-transfer quinone + succinate <=> an electron-transfer quinol + fumarate  (cytosol)
   Genes: (C_linearis_contig1_238_1) or (C_linearis_contig86_16190_1) or (C_linearis_contig68_14155_1) or (C_linearis_contig74_15039_1) or (C_linearis_contig3_7985_1)

Genes: C_linearis_contig63_13569_1, C_linearis_contig23_5944_1, C_linearis_contig56_12592_1, C_linearis_contig3_7710_1, C_linearis_contig64_13732_1, C_linearis_contig60_13254_1, C_linearis_contig9_16485_1, C_linearis_contig116_1676_1, C_linearis_contig25_6280_1, C_linearis_contig53_12270_1, C_linearis_contig36_9153_1, C_linearis_contig28_6999_1, C_linearis_contig58_12742_1, C_linearis_contig60_13252_1, C_linearis_contig58_12743_1, C_linearis_contig24_6061_1, C_linearis_contig64_13756_1, C_linearis_contig82_16009_1, C_linearis_contig23_5840_1, C_linearis_contig41_10354_1, C_linearis_contig2_4854_1, C_linearis_contig1_238_1, C_linearis_contig86_16190_1, C_linearis_contig68_14155_1, C_linearis_contig74_15039_1, C_linearis_contig3_7985_1, C_linearis_contig23_6025_1, C_linearis_contig46_10997_1

Subsystem: TCA cycle VIII (Chlamydia)